A KEGG organism pathway
Organism: Sphingobacterium mizutaii (Prokaryotes > Bacteria > Bacteroidota > Sphingobacterium)
The steps and any description are KEGG's general ones. This genome's genes are matched to them by orthology.
Only part of this genome's gene assignments is listed here.

## Reaction sequence 1 (genes listed for only part of it)
1) L-Glutamate => L-Glutamyl-tRNA(Glu). tRNA(Glu) + L-Glutamate + ATP <=> L-Glutamyl-tRNA(Glu) + Diphosphate + AMP (R05578, EC 6.1.1.17). Catalysed by glutamyl-tRNA synthetase: gltX (4412673_00406).
2) L-Glutamyl-tRNA(Glu) => (S)-4-Amino-5-oxopentanoate. L-Glutamyl-tRNA(Glu) + NADPH + H+ <=> (S)-4-Amino-5-oxopentanoate + tRNA(Glu) + NADP+ (R04109, EC 1.2.1.70). Catalysed by glutamyl-tRNA reductase: hemA (4412673_00614).
3) (S)-4-Amino-5-oxopentanoate => 5-Aminolevulinate. 5-Aminolevulinate <=> (S)-4-Amino-5-oxopentanoate (R02272, EC 5.4.3.8). Catalysed by glutamate-1-semialdehyde 2,1-aminomutase: hemL (4412673_03310).
4) 5-Aminolevulinate => Porphobilinogen. 2 5-Aminolevulinate <=> Porphobilinogen + 2 H2O (R00036, EC 4.2.1.24). Catalysed by porphobilinogen synthase: hemB (4412673_00612).
5) Porphobilinogen => Hydroxymethylbilane. 4 Porphobilinogen + H2O <=> Hydroxymethylbilane + 4 Ammonia (R00084, EC 2.5.1.61). Catalysed by hydroxymethylbilane synthase: hemC (4412673_00613).
6) Hydroxymethylbilane => Uroporphyrinogen III. Hydroxymethylbilane <=> Uroporphyrinogen III + H2O (R03165, EC 4.2.1.75). Catalysed by uroporphyrinogen-III synthase: 4412673_03500.
7) Uroporphyrinogen III => Coproporphyrinogen III. Uroporphyrinogen III <=> Coproporphyrinogen III + 4 CO2 (R03197, EC 4.1.1.37). Catalysed by uroporphyrinogen decarboxylase: hemE (4412673_00856).
8) Coproporphyrinogen III => Protoporphyrinogen IX. Coproporphyrinogen III + Oxygen <=> Protoporphyrinogen IX + 2 CO2 + 2 H2O (R03220, EC 1.3.3.3). Catalysed by coproporphyrinogen III oxidase: hemF (4412673_02569). Alternatively: Coproporphyrinogen III + 2 S-Adenosyl-L-methionine <=> Protoporphyrinogen IX + 2 CO2 + 2 L-Methionine + 2 5'-Deoxyadenosine (R06895, EC 1.3.98.3). Catalysed by oxygen-independent coproporphyrinogen III oxidase: hemN_1 (4412673_01104).
9) Protoporphyrinogen IX => Protoporphyrin. Reaction R03222 or R09489 or R12605.
10) Protoporphyrin => Heme. Protoporphyrin + Fe2+ <=> Heme + 2 H+ (R00310, EC 4.98.1.1). Catalysed by protoporphyrin/coproporphyrin ferrochelatase: hemH (4412673_03734).

## Reaction sequence 2 (genes listed for only part of it)
1) L-Glutamyl-tRNA(Glu) => (S)-4-Amino-5-oxopentanoate. Reaction R04109 (hemA), as in step 2 of reaction sequence 1.
2) (S)-4-Amino-5-oxopentanoate => 5-Aminolevulinate. Reaction R02272 (hemL), as in step 3 of reaction sequence 1.
3) 5-Aminolevulinate => Porphobilinogen. Reaction R00036 (hemB), as in step 4 of reaction sequence 1.
4) Porphobilinogen => Hydroxymethylbilane. Reaction R00084 (hemC), as in step 5 of reaction sequence 1.
5) Hydroxymethylbilane => Uroporphyrinogen III. Reaction R03165 (4412673_03500), as in step 6 of reaction sequence 1.
6) Uroporphyrinogen III => Precorrin 2. 2 S-Adenosyl-L-methionine + Uroporphyrinogen III <=> 2 S-Adenosyl-L-homocysteine + Precorrin 2 (R03194, EC 2.1.1.107). Catalysed by uroporphyrin-III C-methyltransferase: cysG_2 (4412673_02156), cysG_3 (4412673_03561).
7) Precorrin 2 => Sirohydrochlorin. Precorrin 2 + NAD+ <=> Sirohydrochlorin + NADH + H+ (R03947, EC 1.3.1.76). Catalysed by precorrin-2 dehydrogenase: cysG_1 (4412673_02155).
8) Sirohydrochlorin => Siroheme. Reaction R02864.

## Further reactions
  Hydrogenobyrinate a,c diamide => Cob(II)yrinate a,c diamide. Hydrogenobyrinate a,c diamide + Cobalt ion + ATP + H2O <=> Cob(II)yrinate a,c diamide + Orthophosphate + ADP + H+ (R05227, EC 6.6.1.2). Catalysed by cobaltochelatase CobN: cobN (4412673_01716).
  Coproporphyrin III => Fe-coproporphyrin III. Fe-coproporphyrin III + 2 H+ <=> Coproporphyrin III + Fe2+ (R11329, EC 4.99.1.9). Catalysed by protoporphyrin/coproporphyrin ferrochelatase: hemH.
  Uroporphyrinogen I => Coproporphyrinogen I. Uroporphyrinogen I <=> Coproporphyrinogen I + 4 CO2 (R04972, EC 4.1.1.37). Catalysed by uroporphyrinogen decarboxylase: hemE.
  Heme => Heme O. Heme + H2O + trans,trans-Farnesyl diphosphate <=> Heme O + Diphosphate (R07411, EC 2.5.1.141). Catalysed by heme o synthase: ctaB (4412673_00506).
  Heme O => Heme A. Heme O + H2O + 2 Acceptor <=> Heme A + 2 Reduced acceptor (R07412, EC 1.17.99.9). Catalysed by heme a synthase: 4412673_00505.

This pathway is Porphyrin metabolism - Sphingobacterium mizutaii.
KEGG pathway smiz00860
Class: Metabolism > Metabolism of cofactors and vitamins

## Modules complete in this genome
  Heme biosynthesis, plants and bacteria, glutamate => heme (M00121)
